Phenylacetate degradation in Herbaspirillum seropedicae SmR1

Class: Aromatic compound metabolism. Proteins placed by automatic annotation (unreviewed entries).

Member: phenylacetate--CoA ligase (EC 6.2.1.30). Genes: paaK (Hsero_4134, D8ITH4)
  2-phenylacetate + ATP + CoA = phenylacetyl-CoA + AMP + diphosphate [RHEA:20956]
